# Streptomycin biosynthesis - Sinorhizobium garamanticum
KEGG pathway egi00521
Organism: Sinorhizobium garamanticum (Prokaryotes > Bacteria > Alphaproteobacteria > Sinorhizobium)
The steps and any description are KEGG's general ones. This genome's genes are matched to them by orthology.
Class: Metabolism > Biosynthesis of other secondary metabolites

## dTDP-L-Rha biosynthesis, Glc-1P => dTDP-L-Rha (module M00793, complete in this genome)
Step 1: D-Glucose 1-phosphate => dTDP-glucose. dTTP + D-Glucose 1-phosphate <=> Diphosphate + dTDP-glucose (R02328, EC 2.7.7.24). Catalysed by glucose-1-phosphate thymidylyltransferase: rfbA (PZN02_004259), rfbA (PZN02_004862).
Step 2: dTDP-glucose => dTDP-4-oxo-6-deoxy-D-glucose. dTDP-glucose <=> dTDP-4-oxo-6-deoxy-D-glucose + H2O (R06513, EC 4.2.1.46). Catalysed by dTDP-glucose 4,6-dehydratase: rfbB (PZN02_004257), rfbB (PZN02_004864).
Step 3: dTDP-4-oxo-6-deoxy-D-glucose <=> dTDP-4-dehydro-beta-L-rhamnose (R06514, EC 5.1.3.13). Catalysed by dTDP-4-dehydrorhamnose 3,5-epimerase: rfbC (PZN02_002218), rfbC (PZN02_004258), rfbC (PZN02_004863).
Step 4: dTDP-4-dehydro-beta-L-rhamnose => dTDP-L-rhamnose. dTDP-L-rhamnose + NADP+ <=> dTDP-4-dehydro-beta-L-rhamnose + NADPH + H+ (R02777, EC 1.1.1.133). Catalysed by dTDP-4-dehydrorhamnose reductase: rfbD (PZN02_004865).

## Further reactions
* D-Glucose 1-phosphate <=> D-Glucose 6-phosphate (R08639, EC 5.4.2.2). Catalysed by phosphoglucomutase: PZN02_001712.
* 1D-myo-Inositol 3-phosphate => myo-Inositol. 1D-myo-Inositol 3-phosphate + H2O <=> myo-Inositol + Orthophosphate (R01187, EC 3.1.3.25). Catalysed by myo-inositol-1(or 4)-monophosphatase: PZN02_000392, PZN02_001782, PZN02_005235, PZN02_006387.
* myo-Inositol => 2,4,6/3,5-Pentahydroxycyclohexanone. myo-Inositol + NAD+ <=> 2,4,6/3,5-Pentahydroxycyclohexanone + NADH + H+ (R01183, EC 1.1.1.18). Catalysed by myo-inositol 2-dehydrogenase / D-chiro-inositol 1-dehydrogenase: PZN02_000469, iolG (PZN02_002245), PZN02_003012, PZN02_004490.
* D-Glucose => D-Glucose 6-phosphate. ATP + D-Glucose <=> ADP + D-Glucose 6-phosphate (R00299, EC 2.7.1.2). Catalysed by glucokinase: PZN02_001097.

## Modules complete in this genome
* dTDP-L-Rha biosynthesis, Glc-1P => dTDP-L-Rha (M00793)
